One carbon pool by folate - Spiroplasma helicoides
KEGG pathway shj00670
Organism: Spiroplasma helicoides (Prokaryotes > Bacteria > Mycoplasmatota > Spiroplasma)
Derived from the reference map by orthology, which does not show that the pathway is active here.
Class: Metabolism > Metabolism of cofactors and vitamins

## C1-unit interconversion, prokaryotes (module M00140, complete in this genome)
(1) Tetrahydrofolate <=> 5,10-Methylenetetrahydrofolate. 5,10-Methylenetetrahydrofolate + Glycine + H2O <=> Tetrahydrofolate + L-Serine (R00945, EC 2.1.2.1). Catalysed by glycine hydroxymethyltransferase: glyA (SHELI_v1c06370).
(2) 5,10-Methylenetetrahydrofolate <=> 5,10-Methenyltetrahydrofolate. 5,10-Methylenetetrahydrofolate + NADP+ <=> 5,10-Methenyltetrahydrofolate + NADPH (R01220, EC 1.5.1.5). Catalysed by methylenetetrahydrofolate dehydrogenase (NADP+) / methenyltetrahydrofolate cyclohydrolase: folD (SHELI_v1c01530).
(3) 5,10-Methenyltetrahydrofolate <=> 10-Formyltetrahydrofolate. 5,10-Methenyltetrahydrofolate + H2O <=> 10-Formyltetrahydrofolate + H+ (R01655, EC 3.5.4.9). Catalysed by methylenetetrahydrofolate dehydrogenase (NADP+) / methenyltetrahydrofolate cyclohydrolase: folD.
(4) 10-Formyltetrahydrofolate <=> Tetrahydrofolate. Tetrahydrofolate + Formate + ATP <=> ADP + Orthophosphate + 10-Formyltetrahydrofolate (R00943, EC 6.3.4.3). Catalysed by formate--tetrahydrofolate ligase: fhs (SHELI_v1c01540).

## Further reactions
- L-Methionine => S-Adenosyl-L-methionine. Orthophosphate + Diphosphate + S-Adenosyl-L-methionine <=> ATP + L-Methionine + H2O (R00177, EC 2.5.1.6). Catalysed by S-adenosylmethionine synthetase: metK (SHELI_v1c07520).
- 5,10-Methylenetetrahydrofolate <=> Dihydrofolate. dUMP + 5,10-Methylenetetrahydrofolate <=> Dihydrofolate + dTMP (R02101, EC 2.1.1.45). Catalysed by thymidylate synthase: thyA (SHELI_v1c06980).
- Dihydrofolate <=> Tetrahydrofolate. Tetrahydrofolate + NAD+ <=> Dihydrofolate + NADH + H+ (R00936, EC 1.5.1.3). Catalysed by dihydrofolate reductase: dfrA (SHELI_v1c06970).
- Dihydrofolate <=> Tetrahydrofolate. Tetrahydrofolate + NADP+ <=> Dihydrofolate + NADPH + H+ (R00939, EC 1.5.1.3). Catalysed by dihydrofolate reductase: dfrA.
- Folate => Tetrahydrofolate. Tetrahydrofolate + 2 NAD+ <=> Folate + 2 NADH + 2 H+ (R00937, EC 1.5.1.3). Catalysed by dihydrofolate reductase: dfrA.
- Folate => Tetrahydrofolate. Tetrahydrofolate + 2 NADP+ <=> Folate + 2 NADPH + 2 H+ (R00940, EC 1.5.1.3). Catalysed by dihydrofolate reductase: dfrA.
- Folate <=> Dihydrofolate. Dihydrofolate + NAD+ <=> Folate + NADH + H+ (R02235, EC 1.5.1.3). Catalysed by dihydrofolate reductase: dfrA.
- Folate <=> Dihydrofolate. Dihydrofolate + NADP+ <=> Folate + NADPH + H+ (R02236, EC 1.5.1.3). Catalysed by dihydrofolate reductase: dfrA.

## Other genes on the map
- pdhD (SHELI_v1c10680): pyruvate dehydrogenase E3 component [K00382; EC 1.8.1.4]

## Modules complete in this genome
- C1-unit interconversion, prokaryotes (M00140)
